Organism: Arthrobacter glacialis. Proteins placed by automatic annotation (unreviewed entries).

Member: thymidylate synthase (EC 2.1.1.45). Genes: thyA (CVS27_06395, A0A2S3ZYR5)
  dUMP + (6R)-5,10-methylene-5,6,7,8-tetrahydrofolate = 7,8-dihydrofolate + dTMP [RHEA:12104]

Pathway: dTTP biosynthesis (pyrimidine metabolism) in Arthrobacter glacialis.
